A KEGG organism pathway
Organism: Arsenophonus apicola ArsBeeUS (Prokaryotes > Bacteria > Enterobacteria > Arsenophonus)
Genes are placed on KEGG's reference pathway by orthology. The organism may not use every step.
Only part of this genome's gene assignments is listed here.

[Reaction sequence 1 (genes listed for only part of it)]
(1) D-Glucose 1-phosphate => dTDP-glucose. dTTP + D-Glucose 1-phosphate <=> Diphosphate + dTDP-glucose (R02328, EC 2.7.7.24). Catalysed by glucose-1-phosphate thymidylyltransferase: rfbA (LDL57_00965).
(2) dTDP-glucose => dTDP-4-oxo-6-deoxy-D-glucose. dTDP-glucose <=> dTDP-4-oxo-6-deoxy-D-glucose + H2O (R06513, EC 4.2.1.46). Catalysed by dTDP-glucose 4,6-dehydratase: rfbB (LDL57_00960).
(3) dTDP-4-oxo-6-deoxy-D-glucose <=> dTDP-4-dehydro-beta-L-rhamnose (R06514, EC 5.1.3.13). Catalysed by dTDP-4-dehydrorhamnose 3,5-epimerase: rfbC (LDL57_00410).
(4) dTDP-4-dehydro-beta-L-rhamnose => dTDP-L-rhamnose. Reaction R02777.

[Further reactions]
- D-Glucose 1-phosphate <=> D-Glucose 6-phosphate (R08639, EC 5.4.2.2). Catalysed by phosphoglucomutase: pgm (LDL57_10695).
- 1D-myo-Inositol 3-phosphate => myo-Inositol. 1D-myo-Inositol 3-phosphate + H2O <=> myo-Inositol + Orthophosphate (R01187, EC 3.1.3.25). Catalysed by myo-inositol-1(or 4)-monophosphatase: suhB (LDL57_04425).

Name of this pathway: Streptomycin biosynthesis - Arsenophonus apicola ArsBeeUS
KEGG pathway aet00521
Class: Metabolism > Biosynthesis of other secondary metabolites
